Organism: Coffea canephora
Source: MapMan bin assignment (PLAZA 5.0)

Genes assigned to this bin (1):
- Cc05_g10180

MapMan bin: Protein modification > glycosylation > N-linked glycosylation > dolichol-phosphate-linked oligosaccharide precursor assembly > beta-1,4-mannosyl-transferase (ALG1)
Identifier: 18.1.1.4.3
Parent bin: Protein modification > glycosylation > N-linked glycosylation > dolichol-phosphate-linked oligosaccharide precursor assembly
